Organism: Mus musculus (translated from human by orthology)
Modification: phosphorylation
Evidence: text mining, prediction, high-throughput screens or automatic expansion of pathway diagrams; not curated as such by hand; the effect may be indirect

Proteins and sites reported downstream:
1. Banf1: Thr2 [Reactome; PMID 22770216]; Thr3 [Reactome; PMID 22770216]; Ser4 [Reactome; PMID 22770216]

Upstream protein: Ankle2
Protein name: Ankyrin repeat and LEM domain-containing protein 2